Protein modification > targeting peptide maturation > endomembrane system > SPC endoplasmic signal peptidase complex > component SPCs3
Lotus japonicus, MapMan bin assignment (MapMan store resource 543)

Identifier: 18.11.1.1.4
Parent bin: Protein modification > targeting peptide maturation > endomembrane system > SPC endoplasmic signal peptidase complex

Genes assigned to this bin (3):
- lotjagi1g1v0426600
- lotjagi1g1v0774700
- lotjagi5g1v0021700
